Ubiquinone biosynthesis in Luteimonas yindakuii

Class: Cofactor biosynthesis. Proteins placed by automatic annotation (unreviewed entries).

Member: 4-hydroxybenzoate polyprenyltransferase (EC 2.5.1.39). Genes: ubiA (E4582_10400, A0A4Z1R6Q1)
  all-trans-octaprenyl diphosphate + 4-hydroxybenzoate = 4-hydroxy-3-(all-trans-octaprenyl)benzoate + diphosphate [RHEA:27782]
Member: 2-methoxy-6-polyprenyl-1,4-benzoquinol methylase (EC 2.1.1.201); demethylmenaquinone methyltransferase (EC 2.1.1.163). Genes: ubiE (E4582_12390, A0A4Z1R0F0)
  a 2-methoxy-6-(all-trans-polyprenyl)benzene-1,4-diol + S-adenosyl-L-methionine = a 5-methoxy-2-methyl-3-(all-trans-polyprenyl)benzene-1,4-diol + S-adenosyl-L-homocysteine + H(+) [RHEA:28286]
  a 2-demethylmenaquinol + S-adenosyl-L-methionine = a menaquinol + S-adenosyl-L-homocysteine + H(+) [RHEA:42640]
Member: 3-demethylubiquinol 3-O-methyltransferase (EC 2.1.1.64); 2-polyprenyl-6-hydroxyphenol methylase (EC 2.1.1.222). Genes: ubiG (E4582_04720, A0A4Z1R398)
  a 3-demethylubiquinol + S-adenosyl-L-methionine = a ubiquinol + S-adenosyl-L-homocysteine + H(+) [RHEA:44380]
  a 3-(all-trans-polyprenyl)benzene-1,2-diol + S-adenosyl-L-methionine = a 2-methoxy-6-(all-trans-polyprenyl)phenol + S-adenosyl-L-homocysteine + H(+) [RHEA:31411]
Member: 3-demethoxyubiquinol 3-hydroxylase (EC 1.14.99.60). Genes: coq7 (E4582_11340, A0A4Z1R1L7)
  a 5-methoxy-2-methyl-3-(all-trans-polyprenyl)benzene-1,4-diol + AH2 + O2 = a 3-demethylubiquinol + A + H2O [RHEA:50908]
Other members. Genes: ubiM (E4582_04510, A0A4Z1R6E4), ubiJ (E4582_13265, A0A4Z1R904), ubiH (E4582_07795, A0A4Z1RCX5), ubiK (E4582_13210, A0A4Z1REM4), ubiB (E4582_13260, A0A4Z1REN6), E4582_07790 (A0A4Z1RIW7)
